Organism: Vibrio caribbeanicus ATCC BAA-2122. Proteins placed by automatic annotation (unreviewed entries).

Sub-pathway: lipid IV(A) from (3R)-3-hydroxytetradecanoyl-[acyl-carrier-protein] and UDP-N-acetyl-alpha-D-glucosamine
Step 1 of 6: acyl-[acyl-carrier-protein]--UDP-N-acetylglucosamine O-acyltransferase (EC 2.3.1.129). Genes: lpxA (VIBC2010_14504, E3BLM0)
  a (3R)-hydroxyacyl-[ACP] + UDP-N-acetyl-alpha-D-glucosamine = a UDP-3-O-[(3R)-3-hydroxyacyl]-N-acetyl-alpha-D-glucosamine + holo-[ACP] [RHEA:67812]
Step 2 of 6: UDP-3-O-acyl-N-acetylglucosamine deacetylase (EC 3.5.1.108). Genes: lpxC (VIBC2010_05835, E3BQ90)
  a UDP-3-O-[(3R)-3-hydroxyacyl]-N-acetyl-alpha-D-glucosamine + H2O = a UDP-3-O-[(3R)-3-hydroxyacyl]-alpha-D-glucosamine + acetate [RHEA:67816]
Step 4 of 6: UDP-2,3-diacylglucosamine diphosphatase (EC 3.6.1.54). Genes: lpxH (VIBC2010_16564, E3BQJ1)
  UDP-2-N,3-O-bis[(3R)-3-hydroxytetradecanoyl]-alpha-D-glucosamine + H2O = 2-N,3-O-bis[(3R)-3-hydroxytetradecanoyl]-alpha-D-glucosaminyl 1-phosphate + UMP + 2 H(+) [RHEA:25213]
Step 6 of 6: tetraacyldisaccharide 4'-kinase (EC 2.7.1.130). Genes: lpxK (VIBC2010_12014, E3BKU6)
  a lipid A disaccharide + ATP = a lipid IVA + ADP + H(+) [RHEA:67840]

Pathway: lipid IV(A) biosynthesis (glycolipid biosynthesis) in Vibrio caribbeanicus ATCC BAA-2122.
